Organism: Microbacterium schleiferi. Proteins placed by automatic annotation (unreviewed entries).

Sub-pathway: L-serine from 3-phospho-D-glycerate
Step 1 of 3: phosphoglycerate dehydrogenase (EC 1.1.1.95); 2-oxoglutarate reductase (EC 1.1.1.399). Genes: IT882_09690 (A0A7S8MVV5)
  (2R)-3-phosphoglycerate + NAD(+) = 3-phosphooxypyruvate + NADH + H(+) [RHEA:12641]
  (R)-2-hydroxyglutarate + NAD(+) = 2-oxoglutarate + NADH + H(+) [RHEA:49612]
Step 2 of 3: phosphoserine transaminase (EC 2.6.1.52). Genes: IT882_11790 (A0A7S8MVI3)
  O-phospho-L-serine + 2-oxoglutarate = 3-phosphooxypyruvate + L-glutamate [RHEA:14329]
  4-(phosphooxy)-L-threonine + 2-oxoglutarate = (R)-3-hydroxy-2-oxo-4-phosphooxybutanoate + L-glutamate [RHEA:16573]
Step 3 of 3: phosphoserine phosphatase (EC 3.1.3.3). Genes: serB (IT882_07210, A0A7S8RJ17)
  O-phospho-L-serine + H2O = L-serine + phosphate [RHEA:21208]
  O-phospho-D-serine + H2O = D-serine + phosphate [RHEA:24873]

Pathway: L-serine biosynthesis (amino-acid biosynthesis) in Microbacterium schleiferi.
